CTP biosynthesis via de novo pathway in Tsukamurella pulmonis

Class: Pyrimidine metabolism. Proteins placed by automatic annotation (unreviewed entries).

Sub-pathway: UDP from UMP (UMPK route)
Step 1 of 1: UMP kinase (EC 2.7.4.22). Genes: pyrH (SAMN04489765_1931, A0A1H1DYN8)
  UMP + ATP = UDP + ADP [RHEA:24400]

Sub-pathway: CTP from UDP
Step 2 of 2: CTP synthase (glutamine hydrolyzing) (EC 6.3.4.2). Genes: pyrG (SAMN04489765_2690, A0A1H1FFI6)
  UTP + L-glutamine + ATP + H2O = CTP + L-glutamate + ADP + phosphate + 2 H(+) [RHEA:26426]
  UTP + NH4(+) + ATP = CTP + ADP + phosphate + 2 H(+) [RHEA:16597]
  L-glutamine + H2O = L-glutamate + NH4(+) [RHEA:15889]
